AGORA2 Fusobacterium nucleatum subsp animalis ATCC 51191: Propanoate metabolism
Organism: Fusobacterium nucleatum subsp animalis ATCC 51191
6 reactions and 9 genes.

1. S Propane 1 2 diol dehydratase (12PPDSDH), EC 4.2.1.28
   (S)-propane-1,2-diol → Water + Propanal  (cytosol)
   Genes: Fusobacterium_nucleatum_subsp_animalis_ATCC_51191.fna.RAST.CDS.1193 or Fusobacterium_nucleatum_subsp_animalis_ATCC_51191.fna.RAST.CDS.1195 or Fusobacterium_nucleatum_subsp_animalis_ATCC_51191.fna.RAST.CDS.1194

2. Acetoacetyl Coenzyme A:Acetate Coa-Transferase (AACOAT), EC 6.2.1.16
   Acetoacetate + ATP + Coenzyme A → Acetoacetyl-CoA + AMP + Diphosphate  (cytosol)
   Genes: (Fusobacterium_nucleatum_subsp_animalis_ATCC_51191.fna.RAST.CDS.1249 or Fusobacterium_nucleatum_subsp_animalis_ATCC_51191.fna.RAST.CDS.1250) and unknown gene

3. methylisocitrate lyase (MCITL2), EC 4.1.3.30
   (2S,3R)-3-hydroxybutane-1,2,3-tricarboxylate ⇌ Pyruvate + Succinate  (cytosol)
   Genes: Fusobacterium_nucleatum_subsp_animalis_ATCC_51191.fna.RAST.CDS.1307

4. 2-Oxobutanoate formate lyase (OBTFL), EC 2.3.1.54
   2-Oxobutanoate + Coenzyme A → Formate + Propanoyl-CoA  (cytosol)
   Genes: Fusobacterium_nucleatum_subsp_animalis_ATCC_51191.fna.RAST.CDS.307

5. Phosphate acetyltransferase (PTA2), EC 2.3.1.8
   hydrogenphosphate + Propanoyl-CoA → Coenzyme A + Propanoyl phosphate  (cytosol)
   Genes: Fusobacterium_nucleatum_subsp_animalis_ATCC_51191.fna.RAST.CDS.605

6. Propionate kinase (PPAKr), EC 2.7.2.1
   ADP + Propanoyl phosphate ⇌ ATP + Propionate  (cytosol)
   Genes: Fusobacterium_nucleatum_subsp_animalis_ATCC_51191.fna.RAST.CDS.604